Entner-Doudoroff pathway in Porphyrobacter LM 6

Genome GCF_001720465.1 (Alphaproteobacteria); 1 of 1 orthologous groups present.

- Eda, 2-keto-3-deoxy-6-phosphogluconate aldolase (COG0800; EC 4.1.2.14): BG023_RS05840 (WP_069309620.1, 202 aa)
  2-dehydro-3-deoxy-6-phospho-D-gluconate = D-glyceraldehyde 3-phosphate + pyruvate
